RNA biosynthesis > DNA-dependent RNA polymerase (Pol) complexes > Pol III catalytic components > subunit 1
Zostera marina, MapMan bin assignment (PLAZA 5.0)

Identifier: 15.1.3.1
Parent bin: RNA biosynthesis > DNA-dependent RNA polymerase (Pol) complexes > Pol III catalytic components

Genes assigned to this bin (1):
- Zosma01g21630
